Organism: Rattus norvegicus (translated from human by orthology)

Regulation collected from pathway and interaction resources:
- Akt1 (RAC-alpha serine/threonine-protein kinase) activates (majority of sources) or inhibits [this gene product] [ACSN, BEL-Large-Corpus, BioGRID, Cui2007, ELM, HINT, HPRD, HPRD-phos, InnateDB, NCI-PID, PhosphoPoint, PhosphoSite, Reactome, SIGNOR, SPIKE, Wang, dbPTM, iPTMnet, phosphoELM; PMID 10217147, 11463845, 11756412, 16680151, 17646672, 17680028, 19216069, 20214616, 20398329, 20452955, 9829964, 16272144, 14690436, 15688030, 11313479, 11689711, 19664994, 11896584, 15538382, 10102273, 11864996, 21620960, 21798082, 17522590, 18988627, 23180781, 23331499, 10518537]
- Akt3 inhibits [this gene product] [ACSN, KEGG, Reactome; PMID 10217147, 11463845, 11756412, 16680151, 17646672, 17680028, 19216069, 20214616, 20398329, 20452955, 9829964]
- Mapk8 activates [this gene product] [BEL-Large-Corpus, HPRD, NCI-PID, NetworKIN, PhosphoNetworks, PhosphoSite, SIGNOR, SPIKE, Wang, iPTMnet, phosphoELM; PMID 11689711, 15538382, 17570479, 15212693]
- A0A8I6A306 activates [this gene product] [SIGNOR, SPIKE, SignaLink3; PMID 15126506, 10102273, 23331499]
- A0A8I6G5V3 inhibits [this gene product] [BioGRID, HINT, SIGNOR, SPIKE; PMID 21525355, 18665269, 20874444]
- D4A5V8 activates [this gene product] [HPRD, NCI-PID, PhosphoNetworks, PhosphoSite, Wang, iPTMnet, phosphoELM; PMID 11689711, 15538382, 20959475]
- A0A8I6GCP2 inhibits [this gene product] [PhosphoSite, SIGNOR, Sparser; PMID 28945225, 19188143]
- Creb1 (Cyclic AMP-responsive element-binding protein 1) activates (majority of sources) or inhibits [this gene product] [SIGNOR, SignaLink3; PMID 15126506, 23331499]
- Crebbp inhibits [this gene product] [HPRD, SPIKE, Wang; PMID 10973497, 15126506]
- Ctnnb1 activates [this gene product] [BioGRID, HPRD, SPIKE, Wang; PMID 15905404, 17254970]
- Rala (Ras-related protein Ral-A) activates [this gene product] [REACH, SIGNOR; PMID 11689711, 33396222]
- Stk4 activates [this gene product] [SIGNOR, Sparser; PMID 21106439, 18394876]
- Cdk2 inhibits [this gene product] [SIGNOR; PMID 19188143]
- Dyrk1a inhibits [this gene product] [SIGNOR; PMID 19188143]
- Prkaa1 (5'-AMP-activated protein kinase catalytic subunit alpha-1) activates [this gene product] [SIGNOR; PMID 17900900]
- Tsc22d3 (TSC22 domain family protein 3) inhibits [this gene product] [SIGNOR; PMID 20018851]
- Usp7 inhibits [this gene product] [SPIKE, Wang; PMID 16964248]
- Signalling regulators without a cited paper, each activates [this gene product]: A6K6Z2 [Wang]
- Signalling regulators without a cited paper, each inhibits [this gene product]: Ep300 [Wang]
- Signalling regulators without a cited paper, each acts on [this gene product]: Pdk1 [HPRD, PhosphoSite, phosphoELM]
- Foxs1 represses transcription of [this gene product] [SIGNOR; PMID 18288644]
- Tsc22d3 (TSC22 domain family protein 3) represses transcription of [this gene product] [TRRUST; PMID 20018851]
- Binding partners, no direction known: Esr1 [HPRD, SPIKE; PMID 11435445]; Foxg1 [HPRD, SPIKE, Wang; PMID 15084259, 18391971]; Smad3 [HPRD, NetPath, SPIKE, Wang; PMID 15084259]; Smad4 [CancerCellMap, HPRD, NetPath, SPIKE, Wang; PMID 15084259]; Xpo1 [HPRD, InnateDB, SPIKE; PMID 11313479]; Ywhaz [HPRD, InnateDB, LMPID; PMID 16114898, 14690436]

Target: A6IQA5
Identifier: A6IQA5